Cell cycle organisation > organelle division > mitochondrion and peroxisome division > dynamin-like protein (DRP3)
Quercus lobata, MapMan bin assignment (PLAZA 5.0)

Identifier: 13.6.2.1
Parent bin: Cell cycle organisation > organelle division > mitochondrion and peroxisome division

Genes assigned to this bin (2):
- LOC115968213 (dynamin-related protein 3A-like)
- QL02p018066
